# Ubiquinone and other terpenoid-quinone biosynthesis - Halobacterium salinarum NRC-1
KEGG pathway hal00130
Organism: Halobacterium salinarum NRC-1 (Prokaryotes > Archaea > Methanobacteriota > Halobacterium)
Projected from a reference pathway through KEGG orthologs, so not all of it need apply to this organism.
Class: Metabolism > Metabolism of cofactors and vitamins

[Menaquinone biosynthesis, chorismate (+ polyprenyl-PP) => menaquinol (module M00116, partly present)]
Step 1: Chorismate <=> Isochorismate (R01717, EC 5.4.4.2). Catalysed by menaquinone-specific isochorismate synthase: menF (VNG_1083G).
Step 2: Isochorismate => 2-Succinyl-5-enolpyruvyl-6-hydroxy-3-cyclohexene-1-carboxylate. Isochorismate + 2-Oxoglutarate <=> 2-Succinyl-5-enolpyruvyl-6-hydroxy-3-cyclohexene-1-carboxylate + CO2 (R08165, EC 2.2.1.9). Catalysed by 2-succinyl-5-enolpyruvyl-6-hydroxy-3-cyclohexene-1-carboxylate synthase: menD (VNG_1081G).
Step 3: 2-Succinyl-5-enolpyruvyl-6-hydroxy-3-cyclohexene-1-carboxylate => (1R,6R)-6-Hydroxy-2-succinylcyclohexa-2,4-diene-1-carboxylate. Reaction R08166. No gene is listed for this step.
Step 4: (1R,6R)-6-Hydroxy-2-succinylcyclohexa-2,4-diene-1-carboxylate => 2-Succinylbenzoate. Reaction R04031. No gene is listed for this step.
Step 5: 2-Succinylbenzoate => 2-Succinylbenzoyl-CoA. ATP + 2-Succinylbenzoate + CoA <=> AMP + Diphosphate + 2-Succinylbenzoyl-CoA (R04030, EC 6.2.1.26). Catalysed by o-succinylbenzoate---CoA ligase: lfl1 (VNG_1073G).
Step 6: 2-Succinylbenzoyl-CoA <=> 1,4-Dihydroxy-2-naphthoyl-CoA. 2-Succinylbenzoyl-CoA <=> 1,4-Dihydroxy-2-naphthoyl-CoA + H2O (R07263, EC 4.1.3.36). Catalysed by naphthoate synthase: menB (VNG_1079G).
Step 7: 1,4-Dihydroxy-2-naphthoyl-CoA => 1,4-Dihydroxy-2-naphthoate. Reaction R07262. No gene is listed for this step.
Step 8: 1,4-Dihydroxy-2-naphthoate + all-trans-Polyprenyl diphosphate => Demethylmenaquinol. all-trans-Polyprenyl diphosphate + 1,4-Dihydroxy-2-naphthoate <=> Demethylmenaquinol + Diphosphate + CO2 (R10757, EC 2.5.1.74). Catalysed by 1,4-dihydroxy-2-naphthoate polyprenyltransferase: menA (VNG_1075G).
Step 9: Demethylmenaquinol => Menaquinol. Reaction R09736. No gene is listed for this step.
